Glycolysis in Bifidobacterium moukalabense DSM 27321

Class: Carbohydrate degradation. Proteins placed by automatic annotation (unreviewed entries).

Sub-pathway: D-glyceraldehyde 3-phosphate and glycerone phosphate from D-glucose
Step 2 of 4: glucose-6-phosphate isomerase (EC 5.3.1.9). Genes: pgi (BMOU_1618, W4N6V8)
  alpha-D-glucose 6-phosphate = beta-D-fructose 6-phosphate [RHEA:11816]
Step 4 of 4: fructose-bisphosphate aldolase (EC 4.1.2.13). Genes: BMOU_1380 (W4N667)
  beta-D-fructose 1,6-bisphosphate = D-glyceraldehyde 3-phosphate + dihydroxyacetone phosphate [RHEA:14729]

Sub-pathway: D-glyceraldehyde 3-phosphate from glycerone phosphate
Step 1 of 1: triose-phosphate isomerase (EC 5.3.1.1). Genes: tpiA (BMOU_1039, W4NAP4)
  D-glyceraldehyde 3-phosphate = dihydroxyacetone phosphate [RHEA:18585]

Sub-pathway: pyruvate from D-glyceraldehyde 3-phosphate
Step 2 of 5: phosphoglycerate kinase (EC 2.7.2.3). Genes: pgk (BMOU_1038, W4NA44)
  (2R)-3-phosphoglycerate + ATP = (2R)-3-phospho-glyceroyl phosphate + ADP [RHEA:14801]
Step 3 of 5: phosphoglycerate mutase (2,3-diphosphoglycerate-dependent) (EC 5.4.2.11); phosphoglycerate mutase (2,3-diphosphoglycerate-independent) (EC 5.4.2.12). Genes: gpmA (BMOU_1793, W4N8F2)
  (2R)-2-phosphoglycerate = (2R)-3-phosphoglycerate [RHEA:15901]
Step 4 of 5: phosphopyruvate hydratase (EC 4.2.1.11). Genes: eno (BMOU_1222, W4N8D8)
  (2R)-2-phosphoglycerate = phosphoenolpyruvate + H2O [RHEA:10164]
Step 5 of 5: pyruvate kinase (EC 2.7.1.40). Genes: BMOU_0847 (W4N8L6)
  pyruvate + ATP = phosphoenolpyruvate + ADP + H(+) [RHEA:18157]
